A KEGG organism pathway
Organism: Oncorhynchus keta (chum salmon) (Eukaryotes > Animals > Fishes > other Teleostei)
Derived from the reference map by orthology, which does not show that the pathway is active here.

[Reactions]
- Malonyl-[acp] methyl ester => 3-Ketoglutaryl-[acp] methyl ester. Malonyl-[acp] methyl ester + Malonyl-[acyl-carrier protein] <=> 3-Ketoglutaryl-[acp] methyl ester + CO2 + Acyl-carrier protein (R10115, EC 2.3.1.179). Catalysed by 3-oxoacyl-[acyl-carrier-protein] synthase II: oxsm (118377219).
- Glutaryl-[acp] methyl ester => 3-Ketopimeloyl-[acp] methyl ester. Glutaryl-[acp] methyl ester + Malonyl-[acyl-carrier protein] <=> 3-Ketopimeloyl-[acp] methyl ester + CO2 + Acyl-carrier protein (R10119, EC 2.3.1.179). Catalysed by 3-oxoacyl-[acyl-carrier-protein] synthase II: oxsm.
- Biotin => Biotinyl-5'-AMP. ATP + Biotin <=> Diphosphate + Biotinyl-5'-AMP (R01074, EC 6.3.4.10, 6.3.4.11, 6.3.4.15, 6.3.4.9). Catalysed by biotin---protein ligase: 118390677, hlcs (118391077).
- Biotinyl-5'-AMP => Holo-[carboxylase]. Biotinyl-5'-AMP + Apo-[carboxylase] <=> AMP + Holo-[carboxylase] (R05145, EC 6.3.4.10, 6.3.4.11, 6.3.4.15, 6.3.4.9). Catalysed by biotin---protein ligase: 118390677, hlcs.
- Biocytin => L-Lysine + Biotin. Biocytin + H2O <=> Biotin + L-Lysine (R01077, EC 3.5.1.12). Catalysed by biotinidase: btd (118380688), 127909650.

This pathway is Biotin metabolism - Oncorhynchus keta (chum salmon).
KEGG pathway oke00780
Class: Metabolism > Metabolism of cofactors and vitamins
